Glutathione biosynthesis

Organism: Oryza sativa Indica Group
Source: Plant Reactome R-OSI-1119483

Inferred computationally, by protein orthology, from the curated rice pathway; names of forms and residue numbers follow that pathway's proteins.

Part of: Cofactor biosyntheses

Steps in order:

Step 1. Glutamate--cysteine ligase
Inputs: L-Cys + L-Glu + ATP
Outputs: gGluCys + Pi + ADP
Compartment: cytosol
Catalyst: Glutamate--cysteine ligase., glutamate-cysteine ligase activity (EC 6.3.2.2)
Where:
  L-Cys = L-cysteine zwitterion
  L-Glu = L-glutamate(1-)
  gGluCys = L-gamma-glutamyl-L-cysteinate(1-)
  Glutamate--cysteine ligase. = any of GSH1-1, BGIOSGA024357
Follows, from another pathway: 5-oxoprolinase (ATP-hydrolysing) (in Gamma-glutamyl cycle)
Followed by: step 2

Step 2. glutathione synthetase
Inputs: gGluCys + ATP + Gly
Outputs: GSH + Pi + ADP
Compartment: cytosol
Catalyst: Glutathione synthase., glutathione synthase activity (EC 6.3.2.3)
Where:
  Gly = glycine zwitterion
  GSH = glutathionate(1-)
  Glutathione synthase. = any of BGIOSGA037500, BGIOSGA021907, BGIOSGA018537

Members (5): BGIOSGA018537, BGIOSGA021907, BGIOSGA024357, BGIOSGA037500, GSH1-1